MapMan bin: Solute transport > channels > mechanosensitive cation channel (MCA)
Species: Marchantia polymorpha
Database: MapMan bin assignment (MapMan store resource 538)
Identifier: 24.3.6
Parent bin: Solute transport > channels

Genes assigned to this bin (1):
- mapoly0134s0009
